# Protein translocation > plasmodesmata intercellular trafficking

Organism: Brassica oleracea
Source: MapMan bin assignment (PLAZA 5.0)

Protein translocation > plasmodesmata intercellular trafficking > regulatory protein (SIEL) (1):
- BolC5t34557H

Protein translocation > plasmodesmata intercellular trafficking > regulatory protein (MPB2C) (1):
- BolC9t59630H

Identifier: 23.6
Parent bin: Protein translocation
Child terms with annotated genes: Protein translocation > plasmodesmata intercellular trafficking > regulatory protein (SIEL) (1); Protein translocation > plasmodesmata intercellular trafficking > regulatory protein (MPB2C) (1)
